Phospholipid metabolism in Trema andersonii

Class: Lipid metabolism. Proteins placed by automatic annotation (unreviewed entries).

Other members. Genes: PanWU01x14_291150 (A0A2P5AXI3)
